MapMan bin: RNA biosynthesis > transcriptional regulation (part 1 of 2)
Species: Eucalyptus grandis
Database: MapMan bin assignment (PLAZA 5.0)
Identifier: 15.5
Parent bin: RNA biosynthesis
Child terms with annotated genes: RNA biosynthesis > transcriptional regulation > C2C2 transcription factor superfamily (76); RNA biosynthesis > transcriptional regulation > transcription factor (E2F) (4); RNA biosynthesis > transcriptional regulation > transcription factor (EIL) (4); RNA biosynthesis > transcriptional regulation > transcription factor (GRAS) (85); RNA biosynthesis > transcriptional regulation > transcription factor (HSF) (36); RNA biosynthesis > transcriptional regulation > transcription factor (MADS/AGL) (98); RNA biosynthesis > transcriptional regulation > transcription factor (C2H2-ZF) (100); RNA biosynthesis > transcriptional regulation > transcription factor (C3H-ZF) (40); RNA biosynthesis > transcriptional regulation > transcription factor (NAC) (163); RNA biosynthesis > transcriptional regulation > transcription factor (SBP) (16); RNA biosynthesis > transcriptional regulation > transcription factor (TCP) (16); RNA biosynthesis > transcriptional regulation > MYB  transcription factor superfamily (240); RNA biosynthesis > transcriptional regulation > transcription factor (Trihelix) (19); RNA biosynthesis > transcriptional regulation > transcription factor (TUB) (9); RNA biosynthesis > transcriptional regulation > WRKY transcription factor activity (85); RNA biosynthesis > transcriptional regulation > transcription factor (ARR-B) (6); RNA biosynthesis > transcriptional regulation > transcription factor (AS2/LOB) (37); RNA biosynthesis > transcriptional regulation > transcription factor (ARID) (5); RNA biosynthesis > transcriptional regulation > transcription factor (CAMTA) (6); RNA biosynthesis > transcriptional regulation > transcription factor (ELF3) (2); RNA biosynthesis > transcriptional regulation > transcription factor (GeBP) (2); RNA biosynthesis > transcriptional regulation > transcription factor (PHD) (8); RNA biosynthesis > transcriptional regulation > Homeobox  transcription factor superfamily (82); RNA biosynthesis > transcriptional regulation > transcription factor (bHLH) (158); RNA biosynthesis > transcriptional regulation > transcription factor (S1Fa) (1); RNA biosynthesis > transcriptional regulation > transcription factor (BBR/BPC) (5); RNA biosynthesis > transcriptional regulation > transcription factor (BSD) (7); RNA biosynthesis > transcriptional regulation > transcription factor (VOZ) (3); RNA biosynthesis > transcriptional regulation > transcription factor (OFP) (15); RNA biosynthesis > transcriptional regulation > phosphatase-type transcription factor (DBP) (7); RNA biosynthesis > transcriptional regulation > transcription factor (BZR) (6); RNA biosynthesis > transcriptional regulation > transcription factor (LFY) (1); RNA biosynthesis > transcriptional regulation > transcription factor (LIM) (9); RNA biosynthesis > transcriptional regulation > bZIP  transcription factor superfamily (71); RNA biosynthesis > transcriptional regulation > transcription factor (HRT) (1); RNA biosynthesis > transcriptional regulation > transcription factor (PLATZ) (14); RNA biosynthesis > transcriptional regulation > transcription factor (ULT) (2); RNA biosynthesis > transcriptional regulation > transcription factor (TIFY) (13); RNA biosynthesis > transcriptional regulation > transcription factor (FRS/FRF) (45); RNA biosynthesis > transcriptional regulation > transcription factor (SRS) (6); RNA biosynthesis > transcriptional regulation > transcription factor (SAP) (1); RNA biosynthesis > transcriptional regulation > transcription factor (HUA2) (2); RNA biosynthesis > transcriptional regulation > NF-Y transcription factor complex (28); RNA biosynthesis > transcriptional regulation > B3  transcription factor superfamily (82); RNA biosynthesis > transcriptional regulation > GRF-GIF transcription factor complex (10); RNA biosynthesis > transcriptional regulation > transcriptional repression (30); RNA biosynthesis > transcriptional regulation > transcriptional co-activator (BET/GTE) (10); RNA biosynthesis > transcriptional regulation > transcriptional co-activator (P15) (4); RNA biosynthesis > transcriptional regulation > transcriptional co-regulator (Pirin) (3); RNA biosynthesis > transcriptional regulation > NIN-like  transcription factor superfamily (10); RNA biosynthesis > transcriptional regulation > AP2/ERF  transcription factor superfamily (141); RNA biosynthesis > transcriptional regulation > AHL transcription factor superfamily (24); RNA biosynthesis > transcriptional regulation > transcription factor (TCX/CPP) (5)

RNA biosynthesis > transcriptional regulation > C2C2 transcription factor superfamily (76):
LOC104426476, LOC104453797, LOC104453374, LOC104433164, LOC104420893, LOC104437099, LOC104440999, LOC104453941, LOC104453364, LOC104456720, LOC104433716, LOC104440901, LOC104454219, LOC104423265, LOC104436224, LOC104437605, LOC104421787, LOC104435591, LOC104419830, LOC104436502, LOC104441630, LOC104437846, LOC104434734, Eucgr.K02841, LOC104457258,
LOC104416446, LOC104425307, LOC104442789, LOC104421368, LOC104435926, LOC104415216, LOC104421655, LOC104445259, LOC104423038, LOC104425980, LOC104442258, LOC104423083, LOC104449194, LOC104435625, LOC104416082, LOC104443631, LOC104437096, LOC104421639, LOC104418881, LOC104440641, Eucgr.J02392, LOC104438318, LOC104419187, LOC104447770, LOC104449949,
LOC104432838, LOC104437335, LOC104427772, LOC104444384, LOC104419471, LOC104448607, LOC104441964, LOC104436916, LOC104436489, LOC104448035, Eucgr.C00602, LOC104441041, LOC104424530, Eucgr.L00755, LOC104419675, LOC104439785, LOC104448803, LOC104416758, LOC104418343, LOC104421692, LOC104425198, LOC104419365, LOC104443348, LOC104419679, Eucgr.H00366,
Eucgr.F02725

RNA biosynthesis > transcriptional regulation > transcription factor (E2F) (4):
LOC104426302 LOC104447105 LOC104419312 LOC104421337

RNA biosynthesis > transcriptional regulation > transcription factor (EIL) (4):
LOC104420242, LOC104421411, LOC104433821, LOC104454048

RNA biosynthesis > transcriptional regulation > transcription factor (GRAS) (85):
Eucgr.A00751, Eucgr.A00769, Eucgr.A00772, Eucgr.B02330, Eucgr.B02340, Eucgr.B02342, Eucgr.B02345, Eucgr.B02350, Eucgr.H01009, Eucgr.H01010, Eucgr.H03356, Eucgr.I00236, Eucgr.J02044, Eucgr.K01384, Eucgr.K02964, Eucgr.L02817, Eucgr.L03490, LOC104417543, LOC104417762, LOC104418440, LOC104419441, LOC104419753, LOC104420612, LOC104421919, LOC104421921,
LOC104422156, LOC104422484, LOC104422485, LOC104422487, LOC104422984, LOC104423854, LOC104424819, LOC104425152, LOC104426461, LOC104426463, LOC104426464, LOC104427346, LOC104427803, LOC104427842, LOC104427890, LOC104427892, LOC104427894, LOC104432712, LOC104432713, LOC104432714, LOC104432716, LOC104432717, LOC104432720, LOC104432721, LOC104432723,
LOC104432724, LOC104432725, LOC104433598, LOC104433864, LOC104434750, LOC104435320, LOC104436646, LOC104438490, LOC104441491, LOC104441797, LOC104444411, LOC104444412, LOC104445610, LOC104448358, LOC104448442, LOC104449061, LOC104449532, LOC104450197, LOC104450288, LOC104450884, LOC104451029, LOC104452156, LOC104452166, LOC104452185, LOC104453210,
LOC104453691, LOC104453951, LOC104453969, LOC104454303, LOC104454304, LOC104454562, LOC104455875, LOC104456862, LOC104457393, LOC120294494

RNA biosynthesis > transcriptional regulation > transcription factor (HSF) (36):
LOC104426633 LOC104438095 LOC104438083 LOC104436316 LOC104440175 LOC104438081 LOC104418574 LOC104438091 LOC104424401 LOC104440173 LOC104438089 LOC104441506 Eucgr.L01331 LOC104438093 LOC104436467 LOC104447887 LOC104443525 LOC104440172 LOC104438085 LOC104445047 LOC104438443 LOC104448993 LOC104449316 LOC104438088 LOC104438103
LOC104421454 LOC104443780 LOC104414754 LOC104438090 LOC104438084 LOC104444867 LOC104414278 LOC104450495 LOC104437856 LOC104436602 LOC104441018

RNA biosynthesis > transcriptional regulation > transcription factor (MADS/AGL) (98):
- LOC104455227 (agamous-like MADS-box protein AGL62)
- Eucgr.L01183
- LOC104442540 (agamous-like MADS-box protein AGL29)
- Eucgr.E02827
- LOC104424369 (MADS-box protein AGL42)
- LOC104418331 (MADS-box protein JOINTLESS)
- LOC104420971 (truncated transcription factor CAULIFLOWER A)
- LOC104423945 (MADS-box transcription factor 56)
- LOC104419868 (MADS-box transcription factor 23)
- LOC104424376 (MADS-box protein AGL42)
- LOC104449826 (amylo-alpha-1, 6-glucosidase, 4-alpha-glucanotransferase)
- LOC104415665 (MADS-box protein FLOWERING LOCUS C)
- Eucgr.L01236
- Eucgr.K00199
- LOC104427759 (agamous-like MADS-box protein AGL82)
- LOC104449179 (MADS-box protein SVP)
- LOC104444294 (agamous-like MADS-box protein MADS3)
- LOC104415664 (agamous-like MADS-box protein MADS4)
- LOC104444521 (agamous-like MADS-box protein AGL80)
- Eucgr.F02145
- LOC104424377 (MADS-box protein AGL42)
- LOC104445074 (amylo-alpha-1, 6-glucosidase, 4-alpha-glucanotransferase)
- LOC104446417 (agamous-like MADS-box protein AGL80)
- LOC104451810 (MADS-box transcription factor 23)
- Eucgr.E02824
- LOC104444075 (agamous-like MADS-box protein MADS9)
- LOC104442541 (agamous-like MADS-box protein AGL29)
- LOC104424379 (MADS-box protein SOC1-like)
- LOC104419861 (MADS-box transcription factor 27)
- Eucgr.A02568
- LOC104429295 (agamous-like MADS-box protein AGL14)
- LOC104426036 (agamous-like MADS-box protein AP1)
- Eucgr.I02600
- LOC104454587 (agamous-like MADS-box protein AGL15)
- LOC104426061 (agamous-like MADS-box protein AGL82)
- LOC104419864 (MADS-box transcription factor 23)
- LOC104456018 (agamous-like MADS-box protein AGL80)
- Eucgr.E02489
- Eucgr.K00201
- LOC104417014 (MADS-box transcription factor 4)
- LOC104426951 (MADS-box protein AGL42)
- Eucgr.I02048
- LOC104424368 (MADS-box protein AGL42)
- LOC104419682 (agamous-like MADS-box protein TM6)
- LOC104424370 (MADS-box protein AGL42)
- LOC104434374 (agamous-like MADS-box protein MADS2)
- LOC104449806 (agamous-like MADS-box protein AGL12)
- LOC104443757 (MADS-box protein SOC1)
- Eucgr.E02873
- LOC104448025 (MADS-box protein SVP)
- EGM2 (floral homeotic protein GLOBOSA-like)
- Eucgr.B03516
- LOC104446415 (agamous-like MADS-box protein AGL80)
- LOC104419901 (agamous-like MADS-box protein AGL65)
- Eucgr.K00197
- LOC104446844 (uncharacterized LOC104446844)
- Eucgr.K00202
- LOC104426952 (MADS-box protein AGL42)
- LOC104449296 (MADS-box protein SOC1)
- LOC104420808 (agamous-like MADS-box protein AGL62)
- LOC104420096 (agamous-like MADS-box protein AGL14)
- LOC104423906 (MADS-box protein GGM13)
- LOC104449174 (MADS-box protein JOINTLESS)
- Eucgr.L00383
- LOC104446742 (agamous-like MADS-box protein AGL62)
- LOC104446968 (agamous-like MADS-box protein AGL61)
- Eucgr.C01942
- LOC104442539 (agamous-like MADS-box protein AGL29)
- Eucgr.I01846
- Eucgr.B03514
- EGM3 (developmental protein SEPALLATA 1-like)
- LOC104446983 (agamous-like MADS-box protein AGL61)
- Eucgr.H02508
- LOC104424371 (MADS-box protein AGL42)
- LOC104414145 (agamous-like MADS-box protein AGL82)
- LOC104442219 (MADS-box protein SOC1)
- Eucgr.B01369
- LOC104417809 (agamous-like MADS-box protein AGL62)
- LOC104424378 (MADS-box protein SOC1-like)
- LOC104435028 (agamous-like MADS-box protein AGL80)
- Eucgr.L03029
- LOC104419444 (agamous-like MADS-box protein FUL-L)
- LOC104441818 (agamous-like MADS-box protein AGL19)
- LOC108956750 (agamous-like MADS-box protein AGL62)
- LOC120288510 (agamous-like MADS-box protein AGL62)
- Eucgr.I01870
- LOC104448801 (floral homeotic protein DEFICIENS)
- LOC104453879 (agamous-like MADS-box protein MADS2)
- LOC104451981 (agamous-like MADS-box protein AGL103)
- Eucgr.F01350
- Eucgr.E02866
- Eucgr.J03007
- Eucgr.K00200
- Eucgr.C03830
- LOC104446416 (agamous-like MADS-box protein AGL80)
- LOC104419443 (agamous-like MADS-box protein MADS2)
- LOC104426147 (MADS-box transcription factor 23)
- LOC104425030 (amylo-alpha-1, 6-glucosidase, 4-alpha-glucanotransferase)

RNA biosynthesis > transcriptional regulation > transcription factor (C2H2-ZF) (100):
- Eucgr.A01231
- Eucgr.A01233
- Eucgr.B02305
- Eucgr.B02397
- Eucgr.F00341
- Eucgr.I01518
- Eucgr.L00411
- Eucgr.L02150
- LOC104415429 (uncharacterized LOC104415429)
- LOC104415674 (zinc finger protein ZAT9)
- LOC104416108 (probable transcriptional regulator RABBIT EARS)
- LOC104416443 (zinc finger protein GAI-ASSOCIATED FACTOR 1)
- LOC104417296 (zinc finger protein 8)
- LOC104419764 (zinc finger protein GAI-ASSOCIATED FACTOR 1)
- LOC104420340 (zinc finger protein 91)
- LOC104421233 (protein SENSITIVE TO PROTON RHIZOTOXICITY 2)
- LOC104421535 (zinc finger protein WIP2)
- LOC104421674 (zinc finger protein JACKDAW)
- LOC104421757 (zinc finger protein ZAT5)
- LOC104421941 (zinc finger protein WIP2)
- LOC104422399 (uncharacterized LOC104422399)
- LOC104422670 (hypothetical protein)
- LOC104423209 (zinc finger protein 3)
- LOC104423586 (zinc finger protein 10)
- LOC104424130 (beta-galactosidase 17)
- LOC104424638 (E3 ubiquitin-protein ligase ZNF598)
- LOC104424952 (zinc finger protein NUTCRACKER)
- LOC104425856 (zinc finger protein SHOOT GRAVITROPISM 5)
- LOC104425995 (hypothetical protein)
- LOC104426194 (uncharacterized LOC104426194)
- LOC104426947 (zinc finger protein ZAT1)
- LOC104427232 (protein indeterminate-domain 12)
- LOC104427624 (zinc finger protein 10)
- LOC104428444 (uncharacterized LOC104428444)
- LOC104432299 (zinc finger protein GAI-ASSOCIATED FACTOR 1)
- LOC104432756 (zinc finger protein ZAT8)
- LOC104432758 (zinc finger protein ZAT8)
- LOC104432759 (zinc finger protein ZAT8)
- LOC104432760 (zinc finger protein ZAT11)
- LOC104432761 (zinc finger protein ZAT12)
- LOC104432762 (zinc finger protein ZAT12)
- LOC104432763 (zinc finger protein ZAT8)
- LOC104432765 (zinc finger protein ZAT8)
- LOC104432766 (zinc finger protein ZAT8)
- LOC104432861 (zinc finger protein GAI-ASSOCIATED FACTOR 1)
- LOC104432929 (zinc finger protein 5)
- LOC104432986 (protein indeterminate-domain 4, chloroplastic)
- LOC104433018 (zinc finger protein 4)
- LOC104433394 (uncharacterized LOC104433394)
- LOC104433992 (zinc finger protein WIP3)
- LOC104434046 (protein SENSITIVE TO PROTON RHIZOTOXICITY 2)
- LOC104434049 (zinc finger protein ZAT5)
- LOC104435561 (zinc finger protein GIS3)
- LOC104435569 (zinc finger protein WIP6)
- LOC104435668 (zinc finger protein GAI-ASSOCIATED FACTOR 1)
- LOC104435687 (zinc finger protein JACKDAW)
- LOC104436313 (protein indeterminate-domain 7)
- LOC104436319 (zinc finger protein ZAT11)
- LOC104436766 (zinc finger protein 10)
- LOC104436948 (zinc finger protein STOP1 homolog)
- LOC104436949 (zinc finger protein STOP1 homolog)
- LOC104436981 (zinc finger protein 3)
- LOC104438753 (zinc finger protein 2)
- LOC104439048 (zinc finger protein ZAT5)
- LOC104441152 (uncharacterized LOC104441152)
- LOC104441888 (uncharacterized LOC104441888)
- LOC104441918 (zinc finger protein ZAT9)
- LOC104442016 (transcriptional regulator SUPERMAN)
- LOC104442274 (zinc finger protein ZAT9)
- LOC104442275 (zinc finger protein ZAT4)
- LOC104443708 (uncharacterized LOC104443708)
- LOC104443725 (uncharacterized LOC104443725)
- LOC104445385 (zinc finger protein WIP2)
- LOC104445828 (protein SUPPRESSOR OF FRI 4)
- LOC104445940 (zinc finger protein 6)
- LOC104446122 (zinc finger protein 8)
- LOC104447774 (glucose-6-phosphate isomerase)
- LOC104447815 (zinc finger protein ZAT10)
- LOC104448832 (uncharacterized LOC104448832)
- LOC104449037 (zinc finger protein GAI-ASSOCIATED FACTOR 1)
- LOC104449272 (zinc finger protein ZAT10)
- LOC104449440 (zinc finger protein 6)
- LOC104449530 (protein SENSITIVE TO PROTON RHIZOTOXICITY 1)
- LOC104449747 (zinc finger protein 4)
- LOC104450201 (uncharacterized LOC104450201)
- LOC104450381 (uncharacterized LOC104450381)
- LOC104450474 (uncharacterized LOC104450474)
- LOC104450619 (zinc finger protein 1)
- LOC104451194 (protein TRANSPARENT TESTA 1)
- LOC104453096 (zinc finger protein ZAT10)
- LOC104453609 (protein indeterminate-domain 5, chloroplastic)
- LOC104453627 (zinc finger protein SHOOT GRAVITROPISM 5)
- LOC104454142 (zinc finger protein ZAT5)
- LOC104454274 (zinc finger protein ZAT12)
- LOC104455075 (zinc finger protein ZAT11)
- LOC104456384 (zinc finger protein SHOOT GRAVITROPISM 5)
- LOC104456555 (protein LATE FLOWERING)
- LOC104456939 (protein METHYLENE BLUE SENSITIVITY 1)
- LOC108957798 (zinc finger protein GIS)
- LOC108958383 (zinc finger protein 2)

RNA biosynthesis > transcriptional regulation > transcription factor (C3H-ZF) (40):
- Eucgr.C01704
- Eucgr.E02826
- Eucgr.E02828
- Eucgr.E02830
- Eucgr.E02834
- Eucgr.H03872
- Eucgr.L02012
- LOC104415106 (zinc finger CCCH domain-containing protein 34)
- LOC104417216 (zinc finger CCCH domain-containing protein 43)
- LOC104418139 (zinc finger CCCH domain-containing protein 38)
- LOC104419183 (zinc finger CCCH domain-containing protein 12)
- LOC104421493 (zinc finger CCCH domain-containing protein 55)
- LOC104421494 (zinc finger CCCH domain-containing protein 46)
- LOC104421670 (zinc finger CCCH domain-containing protein 24)
- LOC104424659 (zinc finger CCCH domain-containing protein 18)
- LOC104424773 (zinc finger CCCH domain-containing protein 13)
- LOC104425490 (zinc finger CCCH domain-containing protein 14)
- LOC104425901 (zinc finger CCCH domain-containing protein 34)
- LOC104426814 (zinc finger CCCH domain-containing protein ZFN-like)
- LOC104427182 (zinc finger CCCH domain-containing protein 13)
- LOC104432955 (zinc finger CCCH domain-containing protein 14)
- LOC104435918 (zinc finger CCCH domain-containing protein 11-like)
- LOC104436483 (zinc finger CCCH domain-containing protein 64)
- LOC104438403 (zinc finger CCCH domain-containing protein 18)
- LOC104438509 (zinc finger CCCH domain-containing protein 39)
- LOC104443540 (zinc finger CCCH domain-containing protein 12)
- LOC104444881 (zinc finger CCCH domain-containing protein 48)
- LOC104444882 (zinc finger CCCH domain-containing protein 48)
- LOC104444900 (zinc finger CCCH domain-containing protein 48)
- LOC104445053 (zinc finger CCCH domain-containing protein 48)
- LOC104445055 (zinc finger CCCH domain-containing protein 48)
- LOC104445251 (protein FRIGIDA-ESSENTIAL 1)
- LOC104448153 (zinc finger CCCH domain-containing protein 18)
- LOC104448818 (zinc finger CCCH domain-containing protein 6)
- LOC104449244 (zinc finger CCCH domain-containing protein 48)
- LOC104449675 (zinc finger CCCH domain-containing protein 14)
- LOC104451056 (zinc finger CCCH domain-containing protein 37)
- LOC104454176 (zinc finger CCCH domain-containing protein 21)
- LOC104454576 (zinc finger CCCH domain-containing protein 53)
- LOC104456818 (zinc finger CCCH domain-containing protein 32)

RNA biosynthesis > transcriptional regulation > transcription factor (NAC) (163):
Eucgr.A00357, Eucgr.A00359, Eucgr.A00362, Eucgr.A00369, Eucgr.A00371, Eucgr.A00435, Eucgr.D02027, Eucgr.E00542, Eucgr.E00545, Eucgr.E00551, Eucgr.F01535, Eucgr.F01539, Eucgr.G01075, Eucgr.G01077, Eucgr.G01081, Eucgr.G01082, Eucgr.G01083, Eucgr.G01548, Eucgr.G01550, Eucgr.G01551, Eucgr.H00826, Eucgr.H03387, Eucgr.I00058, Eucgr.I00098, Eucgr.I00102,
Eucgr.I00193, Eucgr.I02578, Eucgr.J00521, Eucgr.L01924, Eucgr.L01925, Eucgr.L02201, Eucgr.L02202, Eucgr.L02501, Eucgr.L02674, Eucgr.L02683, Eucgr.L02695, Eucgr.L02867, Eucgr.L03347, LOC104414720, LOC104415177, LOC104415199, LOC104415985, LOC104417076, LOC104418022, LOC104418024, LOC104418026, LOC104418027, LOC104418028, LOC104418050, LOC104418052,
LOC104418056, LOC104418057, LOC104418106, LOC104418110, LOC104418129, LOC104419010, LOC104419360, LOC104419371, LOC104419673, LOC104419843, LOC104419933, LOC104419958, LOC104420300, LOC104420303, LOC104421317, LOC104421329, LOC104421675, LOC104421676, LOC104421755, LOC104422651, LOC104423420, LOC104423421, LOC104423422, LOC104423423, LOC104423424,
LOC104423425, LOC104423426, LOC104423427, LOC104423428, LOC104423429, LOC104423430, LOC104424951, LOC104425055, LOC104425241, LOC104425242, LOC104425769, LOC104425790, LOC104425864, LOC104426568, LOC104430056, LOC104430414, LOC104430751, LOC104432860, LOC104433441, LOC104433712, LOC104433955, LOC104434047, LOC104434876, LOC104435695, LOC104436544,
LOC104437247, LOC104439157, LOC104439683, LOC104440984, LOC104440985, LOC104440988, LOC104441049, LOC104441605, LOC104442007, LOC104442294, LOC104442593, LOC104442637, LOC104442639, LOC104443567, LOC104444108, LOC104444143, LOC104445234, LOC104446000, LOC104447500, LOC104447510, LOC104447521, LOC104448414, LOC104448415, LOC104448662, LOC104448727,
LOC104448728, LOC104449523, LOC104449658, LOC104449662, LOC104449764, LOC104450747, LOC104450926, LOC104451522, LOC104451620, LOC104451638, LOC104452138, LOC104452218, LOC104452256, LOC104452258, LOC104452448, LOC104452640, LOC104452955, LOC104452956, LOC104452959, LOC104452960, LOC104452963, LOC104452965, LOC104452966, LOC104452970, LOC104452982,
LOC104453236, LOC104453257, LOC104453408, LOC104453819, LOC104453934, LOC104453953, LOC104454139, LOC104455582, LOC104456413, LOC108955344, LOC108955987, LOC108956882, LOC108961078

RNA biosynthesis > transcriptional regulation > transcription factor (SBP) (16):
- Eucgr.K01828
- LOC104415290 (squamosa promoter-binding-like protein 1)
- LOC104420963 (squamosa promoter-binding-like protein 6)
- LOC104424934 (squamosa promoter-binding protein 1)
- LOC104425381 (squamosa promoter-binding-like protein 7)
- LOC104426034 (squamosa promoter-binding-like protein 18)
- LOC104426143 (squamosa promoter-binding-like protein 13A)
- LOC104433681 (squamosa promoter-binding-like protein 2)
- LOC104433695 (squamosa promoter-binding-like protein 16)
- LOC104434497 (squamosa promoter-binding-like protein 1)
- LOC104442282 (squamosa promoter-binding-like protein 7)
- LOC104444449 (squamosa promoter-binding-like protein 8)
- LOC104445258 (squamosa promoter-binding-like protein 3)
- LOC104445761 (squamosa promoter-binding-like protein 9)
- LOC104448972 (squamosa promoter-binding-like protein 14)
- LOC104450119 (squamosa promoter-binding-like protein 3)

RNA biosynthesis > transcriptional regulation > transcription factor (TCP) (16):
Eucgr.B03529 Eucgr.J01466 LOC104415568 LOC104419427 LOC104419552 LOC104421453 LOC104424977 LOC104426023 LOC104426101 LOC104434364 LOC104435593 LOC104435647 LOC104442217 LOC104448513 LOC104451931 LOC104455713

RNA biosynthesis > transcriptional regulation > MYB  transcription factor superfamily (240):
LOC104440626, LOC104449918, LOC104425859, LOC104426837, LOC108959170, LOC104443385, LOC104445839, LOC104422379, LOC104449190, LOC104432768, LOC104453968, LOC104456904, LOC104423700, LOC104439239, LOC104433298, LOC104422008, LOC104420396, LOC104426104, LOC104456098, LOC104418273, LOC104418706, LOC104418181, LOC104434453, LOC104438489, LOC104438195,
LOC104441101, LOC104442131, LOC104442402, LOC104446351, LOC104433270, LOC104434101, LOC104453813, LOC104436343, LOC104437928, LOC104449226, LOC104436342, LOC104418839, LOC104423714, LOC104449723, LOC104453725, LOC104456621, LOC104449642, LOC104442716, LOC104443463, LOC104442445, LOC104442086, LOC104423904, LOC104450012, LOC104434288, LOC104451993,
LOC104441938, LOC104424339, LOC104436345, LOC104443670, LOC104435889, LOC104438169, LOC104418763, LOC104449501, LOC104414409, LOC104445557, LOC104433534, LOC104440047, LOC104422165, LOC104439635, Eucgr.C03874, LOC104417982, LOC104424766, LOC104432236, LOC104425974, LOC104434286, LOC104422141, LOC104436346, LOC104421119, LOC104419745, LOC104453232,
LOC104456370, LOC104422514, LOC104426404, LOC104420746, LOC104450390, LOC104433840, Eucgr.D01346, LOC104424269, LOC104450247, LOC104423702, LOC104424480, Eucgr.J01578, LOC104437927, LOC104419739, LOC104444093, LOC104421991, LOC104425863, LOC104443016, Eucgr.C02391, LOC104442164, LOC104451042, LOC104419258, LOC104439484, LOC104422986, LOC104445780,
LOC104433774, LOC104445519, LOC104423727, LOC104448388, LOC104436430, LOC104449751, LOC104441632, LOC104420745, LOC104417786, LOC104457362, LOC104431568, LOC104422407, LOC104453942, LOC104426233, LOC104450997, Eucgr.J01586, LOC104418936, LOC104454496, LOC104422614, LOC104424410, LOC104453423, LOC104449346, LOC104454661, LOC104436500, LOC104415262,
LOC104422671, LOC104442318, LOC104424947, LOC104426365, LOC104416021, LOC104437757, Eucgr.B01964, LOC104433136, LOC104438144, LOC104443119, LOC104422134, LOC104421203, LOC104454497, LOC104425311, LOC104433192, LOC104432590, LOC104442369, LOC104448758, LOC104443520, LOC104443576, LOC104440195, LOC104443511, LOC104447761, LOC104450886, LOC104449708,
LOC104450998, LOC104457261, LOC104418415, LOC104452043, LOC104448890, LOC104455746, LOC104414502, LOC104450718, LOC104440232, LOC104426469, LOC104424612, LOC104424128, LOC104440628, LOC104423723, LOC104417578, LOC104426316, Eucgr.K00122, LOC104419178, LOC104423711, LOC104432939, LOC104425247, LOC104443376, LOC104441147, LOC104436960, LOC104436535,
LOC104426466, LOC104441934, LOC120285886, LOC104449760, LOC104433610, LOC104443531, LOC104451994, LOC104436817, Eucgr.E04232, LOC104440966, LOC104424126, LOC104419442, LOC104441869, Eucgr.L02563, LOC104456029, LOC104426573, LOC104421142, LOC104442045, LOC104454855, LOC104432550, LOC104437240, LOC120288051, LOC104448337, Eucgr.J00892, LOC104425277,
LOC104440631, LOC104443582, LOC104424411, LOC104435269, LOC104441787, LOC104419249, LOC104447949, LOC104438145, LOC104439768, LOC104434062, LOC104454022, LOC104436344, LOC104423701, LOC104447696, LOC104443983, LOC104456713, LOC104425308, LOC104421057, LOC104447747, Eucgr.H01753, LOC104441087, LOC104439659, Eucgr.D00726, LOC104435980, LOC104441402,
LOC104449015, LOC104454369, LOC104436278, LOC104434276, Eucgr.D00972, LOC104448763, LOC104423717, LOC104445135, LOC104442190, LOC104432988, LOC104420690, LOC104449983, LOC104418676, LOC104423076, LOC104427829

RNA biosynthesis > transcriptional regulation > transcription factor (Trihelix) (19):
- Eucgr.A00307
- LOC104439083 (trihelix transcription factor ASIL2)
- LOC104423916 (trihelix transcription factor GT-4)
- LOC104433640 (trihelix transcription factor GT-1)
- Eucgr.J02613
- LOC104444210 (trihelix transcription factor GT-3b)
- LOC104457164 (formin-like protein 20)
- LOC104450862 (trihelix transcription factor GT-2)
- LOC104421188 (trihelix transcription factor GT-3b)
- LOC104423121 (trihelix transcription factor ASIL2)
- LOC104428142 (trihelix transcription factor GT-2)
- LOC104415462 (trihelix transcription factor GTL2)
- LOC104443278 (trihelix transcription factor GTL1)
- LOC104449599 (trihelix transcription factor GT-2)
- LOC104444479 (trihelix transcription factor ASIL2)
- LOC104425667 (trihelix transcription factor PTL)
- LOC104456035 (uncharacterized LOC104456035)
- LOC104454533 (trihelix transcription factor ASIL2)
- LOC104421733 (trihelix transcription factor PTL)

RNA biosynthesis > transcriptional regulation > transcription factor (TUB) (9):
- LOC104415035 (tubby-like F-box protein 3)
- LOC104419729 (tubby-like F-box protein 5)
- LOC104423245 (tubby-like protein 8)
- LOC104441044 (protein MOR1)
- LOC104448546 (tubby-like F-box protein 7)
- LOC104449012 (tubby-like F-box protein 5)
- LOC104449596 (tubby-like F-box protein 8)
- LOC104450861 (tubby-like F-box protein 8)
- LOC104456829 (tubby-like F-box protein 3)

RNA biosynthesis > transcriptional regulation > WRKY transcription factor activity (85):
- Eucgr.C02545
- Eucgr.F04317
- Eucgr.G00258
- Eucgr.G00268
- Eucgr.H02317
- Eucgr.H02319
- Eucgr.J01756
- Eucgr.K03196
- LOC104414709 (probable WRKY transcription factor 75)
- LOC104415245 (WRKY transcription factor 23)
- LOC104415306 (probable WRKY transcription factor 47)
- LOC104416151 (VQ motif-containing protein 9)
- LOC104416901 (uncharacterized LOC104416901)
- LOC104418187 (probable WRKY transcription factor 13)
- LOC104418194 (probable WRKY transcription factor 51)
- LOC104418195 (probable WRKY transcription factor 51)
- LOC104418534 (probable WRKY transcription factor 15)
- LOC104419129 (probable WRKY transcription factor 75)
- LOC104419220 (WRKY transcription factor 72B)
- LOC104419351 (probable WRKY transcription factor 72)
- LOC104419406 (probable WRKY transcription factor 4)
- LOC104420978 (WRKY DNA-binding transcription factor 70)
- LOC104422935 (uncharacterized LOC104422935)
- LOC104423229 (probable WRKY transcription factor 40)
- LOC104423328 (WRKY transcription factor 55)
- LOC104424035 (probable WRKY transcription factor 30)
- LOC104424479 (probable WRKY transcription factor 53)
- LOC104424751 (probable WRKY transcription factor 31)
- LOC104425013 (probable WRKY transcription factor 69)
- LOC104425047 (WRKY transcription factor 71)
- LOC104425117 (WRKY DNA-binding transcription factor 70)
- LOC104425598 (probable WRKY transcription factor 35)
- LOC104425964 (WRKY transcription factor 72B)
- LOC104426344 (probable WRKY transcription factor 33)
- LOC104426457 (probable WRKY transcription factor 49)
- LOC104427549 (probable WRKY transcription factor 21)
- LOC104433420 (probable WRKY transcription factor 4)
- LOC104433698 (probable WRKY transcription factor 75)
- LOC104434125 (probable WRKY transcription factor 26)
- LOC104434318 (probable WRKY transcription factor 47)
- LOC104434780 (WRKY transcription factor WRKY24)
- LOC104434800 (probable WRKY transcription factor 2)
- LOC104435594 (probable WRKY transcription factor 57)
- LOC104435901 (WRKY transcription factor WRKY51)
